Lipoate biosynthesis in Candidatus Heimdallarchaeota archaeon bin272

Genome GCA_020348965.1 (Asgardarchaeota); 2 of 3 orthologous groups present.

- LipA, Lipoate synthase (COG0320; EC 2.8.1.8): JSV04_00950 (UCE13757.1, 292 aa)
- LplA, Lipoate-protein ligase A (COG0095; EC 6.3.1.20): JSV04_06695 (UCE14864.1, 257 aa)
Not found in this genome: LipB (COG0321)
